Cysteine and methionine metabolism - Pseudomonas viridiflava
KEGG pathway pvd00270
Organism: Pseudomonas viridiflava (Prokaryotes > Bacteria > other Gammaproteobacteria > Pseudomonas)
Derived from the reference map by orthology, which does not show that the pathway is active here.
Only part of this genome's gene assignments is listed here.
Class: Metabolism > Amino acid metabolism

Cysteine and methionine are sulfur-containing amino acids. Cysteine is synthesized from serine through different pathways in different organism groups. In bacteria and plants, cysteine is converted from serine (via acetylserine) by transfer of hydrogen sulfide. In animals, methionine-derived homocysteine is used as sulfur source and its condensation product with serine (cystathionine) is converted to cysteine. Cysteine is metabolized to pyruvate in multiple routes. Methionine is an essential amino acid, which animals cannot synthesize. In bacteria and plants, methionine is synthesized from aspartate. S-Adenosylmethionine (SAM), synthesized from methionine and ATP, is a methyl group donor in many important transfer reactions including DNA methylation for regulation of gene expression. SAM may also be used to regenerate methionine in the methionine salvage pathway.

## Methionine salvage pathway (module M00034, complete in this genome)
(1) L-Methionine => S-Adenosyl-L-methionine. Orthophosphate + Diphosphate + S-Adenosyl-L-methionine <=> ATP + L-Methionine + H2O (R00177, EC 2.5.1.6). Catalysed by S-adenosylmethionine synthetase: metK (CFBP1590_0504).
(2) S-Adenosyl-L-methionine => S-Adenosylmethioninamine. S-Adenosyl-L-methionine + H+ <=> S-Adenosylmethioninamine + CO2 (R00178, EC 4.1.1.50). Catalysed by S-adenosylmethionine decarboxylase: speD (CFBP1590_0708).
(3) S-Adenosylmethioninamine => 5'-Methylthioadenosine. S-Adenosylmethioninamine + Putrescine <=> 5'-Methylthioadenosine + Spermidine (R01920, EC 2.5.1.16). Catalysed by spermidine synthase: speE (CFBP1590__1929).
(4) 5'-Methylthioadenosine => 5-Methylthio-D-ribose. Reaction R01401.
(5) 5-Methylthio-D-ribose => S-Methyl-5-thio-D-ribose 1-phosphate. Reaction R04143.
* Alternative to steps 4-5: 5'-Methylthioadenosine => S-Methyl-5-thio-D-ribose 1-phosphate. 5'-Methylthioadenosine + Orthophosphate <=> Adenine + S-Methyl-5-thio-D-ribose 1-phosphate (R01402, EC 2.4.2.28). Catalysed by 5'-methylthioadenosine phosphorylase: mtnP (CFBP1590__3487); purine-nucleoside/S-methyl-5'-thioadenosine phosphorylase / adenosine deaminase: CFBP1590__1033.
(6) S-Methyl-5-thio-D-ribose 1-phosphate <=> S-Methyl-5-thio-D-ribulose 1-phosphate (R04420, EC 5.3.1.23). Catalysed by methylthioribose-1-phosphate isomerase: mtnA (CFBP1590__1618).
(7) S-Methyl-5-thio-D-ribulose 1-phosphate => 2,3-Diketo-5-methylthiopentyl-1-phosphate. S-Methyl-5-thio-D-ribulose 1-phosphate <=> 2,3-Diketo-5-methylthiopentyl-1-phosphate + H2O (R07392, EC 4.2.1.109). Catalysed by methylthioribulose-1-phosphate dehydratase: mtnB (CFBP1590__1920).
(8) 2,3-Diketo-5-methylthiopentyl-1-phosphate => 2-Hydroxy-3-keto-5-methylthiopentenyl-1-phosphate. Reaction R07393.
(9) 2-Hydroxy-3-keto-5-methylthiopentenyl-1-phosphate => 1,2-Dihydroxy-5-(methylthio)pent-1-en-3-one. Reaction R07394.
* Alternative to steps 8-9: 2,3-Diketo-5-methylthiopentyl-1-phosphate => 1,2-Dihydroxy-5-(methylthio)pent-1-en-3-one. 2,3-Diketo-5-methylthiopentyl-1-phosphate + H2O <=> 1,2-Dihydroxy-5-(methylthio)pent-1-en-3-one + Orthophosphate (R07395, EC 3.1.3.77). Catalysed by enolase-phosphatase E1: mtnC (CFBP1590__1922).
(10) 1,2-Dihydroxy-5-(methylthio)pent-1-en-3-one => 4-Methylthio-2-oxobutanoic acid. 1,2-Dihydroxy-5-(methylthio)pent-1-en-3-one + Oxygen <=> 4-Methylthio-2-oxobutanoic acid + Formate (R07364, EC 1.13.11.54). Catalysed by 1,2-dihydroxy-3-keto-5-methylthiopentene dioxygenase: mtnD (CFBP1590__1921).
(11) 4-Methylthio-2-oxobutanoic acid => L-Methionine. 4-Methylthio-2-oxobutanoic acid + L-Glutamate <=> L-Methionine + 2-Oxoglutarate (R07396, EC 2.6.1.57). Catalysed by aromatic-amino-acid transaminase: aspC (CFBP1590__2021), tyrB (CFBP1590__5153).

## Cysteine biosynthesis, serine => cysteine (module M00021, complete in this genome)
(1) L-Serine <=> O-Acetyl-L-serine. L-Serine + Acetyl-CoA <=> O-Acetyl-L-serine + CoA (R00586, EC 2.3.1.30). Catalysed by serine O-acetyltransferase: CFBP1590__1748, cysE (CFBP1590__4161), srpH (CFBP1590__4992).
(2) O-Acetyl-L-serine + Hydrogen sulfide => L-Cysteine. O-Acetyl-L-serine + Hydrogen sulfide <=> L-Cysteine + Acetate (R00897, EC 2.5.1.47). Catalysed by cysteine synthase: cysK (CFBP1590__3913).

## Methionine biosynthesis, aspartate => homoserine => methionine (module M00017, partly present)
(1) L-Aspartate => 4-Phospho-L-aspartate. ATP + L-Aspartate <=> ADP + 4-Phospho-L-aspartate (R00480, EC 2.7.2.4). Catalysed by aspartate kinase: lysC (CFBP1590__1702).
(2) 4-Phospho-L-aspartate => L-Aspartate 4-semialdehyde. L-Aspartate 4-semialdehyde + Orthophosphate + NADP+ <=> 4-Phospho-L-aspartate + NADPH + H+ (R02291, EC 1.2.1.11). Catalysed by aspartate-semialdehyde dehydrogenase: asd (CFBP1590__2034).
(3) L-Aspartate 4-semialdehyde <=> L-Homoserine. L-Homoserine + NAD+ <=> L-Aspartate 4-semialdehyde + NADH + H+ (R01773, EC 1.1.1.3). Catalysed by homoserine dehydrogenase: hom (CFBP1590__4104). Alternatively: L-Homoserine + NADP+ <=> L-Aspartate 4-semialdehyde + NADPH + H+ (R01775, EC 1.1.1.3). Catalysed by homoserine dehydrogenase: hom.
(4) L-Homoserine <=> O-Succinyl-L-homoserine. Succinyl-CoA + L-Homoserine <=> CoA + O-Succinyl-L-homoserine (R01777, EC 2.3.1.46). Catalysed by homoserine O-acetyltransferase/O-succinyltransferase: CFBP1590__2906, metX (CFBP1590__4878).
(5) O-Succinyl-L-homoserine => L-Cystathionine. Reaction R03260.
(6) From the product of step 3: L-Homoserine => O-Phospho-L-homoserine. Reaction R01771.
(7) O-Phospho-L-homoserine => L-Cystathionine. Reaction R13363.
(8) L-Cystathionine => L-Homocysteine. L-Cystathionine + H2O <=> L-Homocysteine + Ammonia + Pyruvate (R01286, EC 4.4.1.13). Catalysed by cysteine-S-conjugate beta-lyase: metC (CFBP1590_0808).
(9) L-Homocysteine => L-Methionine. 5-Methyltetrahydrofolate + L-Homocysteine <=> Tetrahydrofolate + L-Methionine (R00946, EC 2.1.1.13). Catalysed by 5-methyltetrahydrofolate--homocysteine methyltransferase: metH (CFBP1590__2596). Alternatively: 5-Methyltetrahydropteroyltri-L-glutamate + L-Homocysteine <=> Tetrahydropteroyltri-L-glutamate + L-Methionine (R04405, EC 2.1.1.14). Catalysed by 5-methyltetrahydropteroyltriglutamate--homocysteine methyltransferase: metE (CFBP1590__2704).

## Further reactions
* S-Adenosyl-L-homocysteine => L-Homocysteine. S-Adenosyl-L-homocysteine + H2O <=> Adenosine + L-Homocysteine (R00192, EC 3.13.2.1). Catalysed by adenosylhomocysteinase: ahcY (CFBP1590_0480).
* 5'-Methylthioadenosine => 5'-S-Methyl-5'-thioinosine. 5'-Methylthioadenosine + H2O <=> 5'-S-Methyl-5'-thioinosine + Ammonia (R09660, EC 3.5.4.31). Catalysed by 5-methylthioadenosine/S-adenosylhomocysteine deaminase: mtaD (CFBP1590__1617).
* 5'-S-Methyl-5'-thioinosine => S-Methyl-5-thio-D-ribose 1-phosphate. 5'-S-Methyl-5'-thioinosine + Orthophosphate <=> Hypoxanthine + S-Methyl-5-thio-D-ribose 1-phosphate (R09668, EC 2.4.2.44). Catalysed by 5'-methylthioinosine phosphorylase: CFBP1590__3384.
* 1,2-Dihydroxy-5-(methylthio)pent-1-en-3-one => 3-(Methylthio)propanoate. 1,2-Dihydroxy-5-(methylthio)pent-1-en-3-one + Oxygen <=> 3-(Methylthio)propanoate + Formate + CO (R07363, EC 1.13.11.53). Catalysed by 1,2-dihydroxy-3-keto-5-methylthiopentene dioxygenase: mtnD.
* S-Inosyl-L-homocysteine => S-Adenosyl-L-homocysteine. S-Adenosyl-L-homocysteine + H2O <=> S-Inosyl-L-homocysteine + Ammonia (R00193, EC 3.5.4.28). Catalysed by 5-methylthioadenosine/S-adenosylhomocysteine deaminase: mtaD.
* L-Homoserine => O-Acetyl-L-homoserine. Acetyl-CoA + L-Homoserine <=> CoA + O-Acetyl-L-homoserine (R01776, EC 2.3.1.31). Catalysed by homoserine O-acetyltransferase/O-succinyltransferase: CFBP1590__2906, metX.
* 2-Oxobutanoate <=> (S)-2-Aminobutanoate. (S)-2-Aminobutanoate + 2-Oxoglutarate <=> 2-Oxobutanoate + L-Glutamate (R10991, EC 2.6.1.42). Catalysed by branched-chain amino acid aminotransferase: ilvE (CFBP1590__4195).
* (S)-2-Aminobutanoate => gamma-L-Glutamyl-L-2-aminobutyrate. ATP + L-Glutamate + (S)-2-Aminobutanoate <=> ADP + Orthophosphate + gamma-L-Glutamyl-L-2-aminobutyrate (R10993, EC 6.3.2.2). Catalysed by glutamate---cysteine ligase: gshA (CFBP1590_0322).
* O-Succinyl-L-homoserine => L-Homocysteine. O-Succinyl-L-homoserine + Hydrogen sulfide <=> L-Homocysteine + Succinate (R01288, EC 2.5.1.-). Catalysed by O-succinylhomoserine sulfhydrylase: metZ (CFBP1590__3790).
* L-Cysteine <=> Pyruvate. L-Cysteine + H2O <=> Hydrogen sulfide + Pyruvate + Ammonia (R00782, EC 4.4.1.13). Catalysed by cysteine-S-conjugate beta-lyase: metC.
* 3-Sulfino-L-alanine => 3-Sulfinylpyruvate. 3-Sulfino-L-alanine + 2-Oxoglutarate <=> 3-Sulfinylpyruvate + L-Glutamate (R02619, EC 2.6.1.1). Catalysed by aspartate aminotransferase: phhC (CFBP1590__3569).
* Mercaptopyruvate => Pyruvate. Mercaptopyruvate + Thioredoxin <=> Hydrogen sulfide + Pyruvate + Thioredoxin disulfide (R03105, EC 2.8.1.2). Catalysed by thiosulfate/3-mercaptopyruvate sulfurtransferase: rhdA (CFBP1590__4777), sseA (CFBP1590__4903).
* L-Cysteine <=> Mercaptopyruvate. L-Cysteine + 2-Oxoglutarate <=> Mercaptopyruvate + Glutamate (R00896, EC 2.6.1.1). Catalysed by aspartate aminotransferase: phhC.
* L-Cysteate <=> 3-Sulfopyruvate. L-Cysteate + 2-Oxoglutarate <=> 3-Sulfopyruvate + L-Glutamate (R02433, EC 2.6.1.1). Catalysed by aspartate aminotransferase: phhC.
* D-Cysteine => Pyruvate. D-Cysteine + H2O <=> Hydrogen sulfide + Ammonia + Pyruvate (R01874, EC 4.4.1.15). Catalysed by D-cysteine desulfhydrase: dcyD (CFBP1590__4993).
* L-Cystine => Thiocysteine. L-Cystine + H2O <=> Pyruvate + Ammonia + Thiocysteine (R02408, EC 4.4.1.13). Catalysed by cysteine-S-conjugate beta-lyase: metC.
* L-Serine => Dehydroalanine. L-Serine <=> Dehydroalanine + H2O (R00590, EC 4.3.1.17). Catalysed by L-serine dehydratase: sdaA (CFBP1590__1756).
* O-Phospho-L-serine <=> 3-Phosphonooxypyruvate. O-Phospho-L-serine + 2-Oxoglutarate <=> 3-Phosphonooxypyruvate + L-Glutamate (R04173, EC 2.6.1.52). Catalysed by phosphoserine aminotransferase: serC (CFBP1590__1620).
* 3-Phosphonooxypyruvate <=> 3-Phospho-D-glycerate. 3-Phospho-D-glycerate + NAD+ <=> 3-Phosphonooxypyruvate + NADH + H+ (R01513, EC 1.1.1.95). Catalysed by D-3-phosphoglycerate dehydrogenase / 2-oxoglutarate reductase: serA (CFBP1590__5120).
* O-Phospho-L-serine => L-Cysteine. O-Phospho-L-serine + Hydrogen sulfide <=> L-Cysteine + Orthophosphate (R07274, EC 2.5.1.47). Catalysed by cysteine synthase: cysK.
* 1-Aminocyclopropane-1-carboxylate => 2-Oxobutanoate. 1-Aminocyclopropane-1-carboxylate + H2O <=> 2-Oxobutanoate + Ammonia (R00997, EC 3.5.99.7). Catalysed by 1-aminocyclopropane-1-carboxylate deaminase: acdS (CFBP1590__3585), CFBP1590__3782.
* O-Acetyl-L-serine => S-Sulfo-L-cysteine. O-Acetyl-L-serine + Thiosulfate <=> S-Sulfo-L-cysteine + Acetate (R03132, EC 2.5.1.144). Catalysed by S-sulfo-L-cysteine synthase (O-acetyl-L-serine-dependent): cysM (CFBP1590__1567).
* L-Methionine S-oxide => L-Methionine. L-Methionine + Thioredoxin disulfide + H2O <=> L-Methionine S-oxide + Thioredoxin (R02025, EC 1.8.4.14). Catalysed by L-methionine (R)-S-oxide reductase: msrC (CFBP1590__1660).

## Modules complete in this genome
* Cysteine biosynthesis, serine => cysteine (M00021)
* Methionine salvage pathway (M00034)
